Organism: Methylomagnum ishizawai RS11D-Pr, genome GCF_019670005.1 (Gammaproteobacteria); 10 of 18 orthologous groups of one pathway present.

- GpsA, Glycerol-3-phosphate dehydrogenase (COG0240; EC 1.1.1.94): K5658_RS05150 (WP_221066904.1, 334 aa)
- DAK1, Dihydroxyacetone kinase (COG2376; EC 2.7.1.29;EC 2.7.1.121): K5658_RS01030 (WP_221065148.1, 208 aa), K5658_RS01035 (WP_221065150.1, 329 aa)
- Idi, Isopentenyldiphosphate isomerase (COG1443; EC 5.3.3.2): K5658_RS09920 (WP_221066768.1, 168 aa)
- Dxr, 1-deoxy-D-xylulose 5-phosphate reductoisomerase (COG0743; EC 1.1.1.267): K5658_RS19285 (WP_221064692.1, 392 aa)
- IspA, Geranylgeranyl pyrophosphate synthase (COG0142; EC 2.5.1.10): K5658_RS09615 (WP_221066714.1, 300 aa), K5658_RS09930 (WP_221066769.1, 339 aa), K5658_RS21505 (WP_221067112.1, 278 aa)
- IspD, 2-C-methyl-D-erythritol 4-phosphate cytidylyltransferase (COG1211; EC 2.7.7.60): K5658_RS06800 (WP_221066198.1, 251 aa)
- IspE, 4-diphosphocytidyl-2-C-methyl-D-erythritol 2-phosphate synthase (COG1947; EC 2.7.1.148): K5658_RS18595 (WP_221064573.1, 289 aa)
- IspF, 2-C-methyl-D-erythritol 2,4-cyclodiphosphate synthase (COG0245; EC 4.6.1.12): K5658_RS06795 (WP_085212243.1, 160 aa)
- IspG, 4-hydroxy-3-methylbut-2-enyl diphosphate synthase IspG/GcpE (COG0821; EC 1.17.7.1;EC 1.17.7.3): K5658_RS07625 (WP_085212566.1, 409 aa)
- IspH, 4-Hydroxy-3-methylbut-2-enyl diphosphate reductase IspH (COG0761; EC 1.17.7.4): K5658_RS05890 (WP_221066042.1, 312 aa)
Not found in this genome: GlpA (COG0578), GldA (COG0371), PksG (COG3425), HMG1 (COG1257), ERG12 (COG1577), ERG8 (COG3890), MVD1 (COG3407), LldD (COG1304)

Pathway or system: Isoprenoid biosynthesis.
